# Protein homeostasis > proteolysis > metallopeptidase activities > carboxypeptidase activities > M28-class carboxypeptidase

Organism: Medicago truncatula
Source: MapMan bin assignment (PLAZA 5.0)

Genes assigned to this bin (4):
Medtr1g095040, Medtr6g088825, Medtr7g107100, Medtr8g080470

Identifier: 19.4.5.7.3
Parent bin: Protein homeostasis > proteolysis > metallopeptidase activities > carboxypeptidase activities
